Organism: Parvularcula marina. Proteins placed by automatic annotation (unreviewed entries).

Member: glycine hydroxymethyltransferase (EC 2.1.2.1); D-alanine 2-hydroxymethyltransferase (EC 2.1.2.7). Genes: glyA (DX908_13520, A0A371RL66)
  (6R)-5,10-methylene-5,6,7,8-tetrahydrofolate + glycine + H2O = (6S)-5,6,7,8-tetrahydrofolate + L-serine [RHEA:15481]
  (6R)-5,10-methylene-5,6,7,8-tetrahydrofolate + D-alanine + H2O = 2-methylserine + (6S)-5,6,7,8-tetrahydrofolate [RHEA:10064]
Member: methylenetetrahydrofolate reductase (NADH) (EC 1.5.1.54); methylenetetrahydrofolate reductase [NAD(P)H] (EC 1.5.1.20). Genes: metF (DX908_10925, A0A371RJZ4)
  (6S)-5-methyl-5,6,7,8-tetrahydrofolate + NAD(+) = (6R)-5,10-methylene-5,6,7,8-tetrahydrofolate + NADH + H(+) [RHEA:19821]
Member: methylenetetrahydrofolate dehydrogenase (NADP(+)) (EC 1.5.1.5); methenyltetrahydrofolate cyclohydrolase (EC 3.5.4.9). Genes: folD (DX908_09960, A0A371RJE7)
  (6R)-5,10-methylene-5,6,7,8-tetrahydrofolate + NADP(+) = (6R)-5,10-methenyltetrahydrofolate + NADPH [RHEA:22812]
  (6R)-5,10-methenyltetrahydrofolate + H2O = (6R)-10-formyltetrahydrofolate + H(+) [RHEA:23700]

Pathway: tetrahydrofolate interconversion (one-carbon metabolism) in Parvularcula marina.
